Organism: Pseudoclavibacter endophyticus. Proteins placed by automatic annotation (unreviewed entries).

Sub-pathway: (R,R)-butane-2,3-diol from pyruvate
Step 2 of 3: acetolactate decarboxylase (EC 4.1.1.5). Genes: F8O04_07180 (A0A6H9WUW9)
  (2S)-2-acetolactate + H(+) = (R)-acetoin + CO2 [RHEA:21580]

Pathway: (R,R)-butane-2,3-diol biosynthesis (polyol metabolism) in Pseudoclavibacter endophyticus.
